AMP biosynthesis via salvage pathway in Parapontixanthobacter aurantiacus

Class: Purine metabolism. Proteins placed by automatic annotation (unreviewed entries).

Sub-pathway: AMP from ADP
Step 1 of 1: adenylate kinase (EC 2.7.4.3). Genes: adk (GRI38_06080, A0A844ZCH4)
  AMP + ATP = 2 ADP [RHEA:12973]

Sub-pathway: AMP from adenine
Step 1 of 1: adenine phosphoribosyltransferase (EC 2.4.2.7). Genes: apt (GRI38_11870, A0A844ZHJ3)
  AMP + diphosphate = 5-phospho-alpha-D-ribose 1-diphosphate + adenine [RHEA:16609]
